A KEGG organism pathway
Organism: Chryseobacterium scophthalmum (Prokaryotes > Bacteria > Bacteroidota > Chryseobacterium)
Genes are placed on KEGG's reference pathway by orthology. The organism may not use every step.
Only part of this genome's gene assignments is listed here.

[Genes]
  ACLB9Y_08150: glycoside hydrolase family 30 protein [K01201; EC 3.2.1.45]
  ACLB9Y_04410: aminopeptidase C [K01372; EC 3.4.22.40]
  hutH (ACLB9Y_01550): (GenBank) histidine ammonia-lyase [K01745; EC 4.3.1.3]
  hutH (ACLB9Y_19365): (GenBank) HAL/PAL/TAL family ammonia-lyase [K01745; EC 4.3.1.3]
  ACLB9Y_00095: SDR family oxidoreductase [K04708; EC 1.1.1.102]

The pathway described above: Cornified envelope formation - Chryseobacterium scophthalmum
KEGG pathway csco04382
Class: Organismal Systems > Development and regeneration
